Organism: Sphingobacterium phlebotomi. Proteins placed by automatic annotation (unreviewed entries).

Member: phosphatidylglycerol--prolipoprotein diacylglyceryl transferase (EC 2.5.1.145). Genes: lgt (FXV77_15065, A0A5D4H2H6)
  L-cysteinyl-[prolipoprotein] + a 1,2-diacyl-sn-glycero-3-phospho-(1'-sn-glycerol) = an S-1,2-diacyl-sn-glyceryl-L-cysteinyl-[prolipoprotein] + sn-glycerol 1-phosphate + H(+) [RHEA:56712]

Pathway: lipoprotein biosynthesis (diacylglyceryl transfer) (protein modification) in Sphingobacterium phlebotomi.
